Central Metabolism in Thiothrix nivea DSM 5205
Subsystem of EMBL GEMs Thiothrix nivea DSM 5205, a genome-scale metabolic model of Thiothrix nivea DSM 5205. It holds 4 reactions and 6 genes.
The model file names no subsystems; reactions are grouped by the subsystem or pathway that their identifiers have in BiGG, VMH, KEGG or MetaCyc, so a group may be only a fragment of its pathway.

1. Glycerol-3-phosphate dehydrogenase (FAD), EC 1.1.99.5
   FAD + Glycerol 3-phosphate -> Dihydroxyacetone phosphate + FADH2  (cytosol)
   Genes: WP_002710245.1

2. Pyruvate synthase
   CoA + Pyruvate + Ferredoxin (oxidized form 4:2) -> Acetyl-CoA + CO2 + H+ + Ferredoxin (reduced form 4:2)  (cytosol)
   Genes: WP_002709131.1

3. Pyruvate,phosphate dikinase., EC 2.7.9.1
   ATP + Phosphate + Pyruvate -> AMP + H+ + Phosphoenolpyruvate + Diphosphate  (cytosol)
   Genes: WP_002706943.1

4. Ribulose-bisphosphate carboxylase, EC 4.1.1.39
   CO2 + H2O + D-Ribulose 1,5-bisphosphate -> 2 3-Phospho-D-glycerate + 2 H+  (cytosol)
   Genes: WP_002706799.1 or (WP_002707749.1 and WP_002708379.1)

Genes: WP_002710245.1, WP_002709131.1, WP_002706943.1, WP_002706799.1, WP_002707749.1, WP_002708379.1